Bacillus subtilis subsp. subtilis N2-2
======================================

Carbohydrate-active enzymes of this genome, by CAZy family (locus or protein name [GenBank protein]).
Taxonomy ID: 135461
Lineage: cellular organisms; Bacteria; Bacillati; Bacillota; Bacilli; Caryophanales; Bacillaceae; Bacillus; Bacillus subtilis group; Bacillus subtilis
Glycoside Hydrolases (GH) in 48 proteins; GlycosylTransferases (GT) in 42 proteins; Polysaccharide Lyases (PL) in 5 proteins; Carbohydrate Esterases (CE) in 11 proteins; Carbohydrate-Binding Modules (CBM) in 23 proteins

GH1
  D9C17_14350 [AYK91589.1]
  D9C17_11750 [AYK91176.1]
  D9C17_15715 [AYK91827.1]
GH3
  D9C17_13420 [AYK91440.1]
GH4
  D9C17_10910 [AYK91024.1]
  D9C17_05705 [AYK90093.1]
  D9C17_16870 [AYK92029.1]
  D9C17_16385 [AYK91941.1]
GH5+CBM3
  D9C17_00520 [AYK89166.1]
GH13
  D9C17_08735 [AYK90626.1]
  D9C17_06345 [AYK90192.1]
  D9C17_16680 (TreC) [AYK91992.1]
  D9C17_14030 [AYK91538.1]
GH16
  D9C17_11160 [AYK91074.1]
GH23
  D9C17_00990 [AYK89243.1]
  D9C17_18780 [AYK93123.1]
  D9C17_22235 [AYK93160.1]
  D9C17_15220 [AYK91744.1]
  D9C17_17550 [AYK92138.1]
GH26
  D9C17_15735 [AYK91830.1]
GH30
  D9C17_00530 [AYK89168.1]
GH32
  D9C17_10620 [AYK90974.1]
  D9C17_08440 [AYK90573.1]
GH32+CBM66
  D9C17_04015 [AYK89782.1]
GH42
  D9C17_08275 [AYK90542.1]
GH43
  D9C17_11380 [AYK91110.1]
GH43+CBM91
  D9C17_00190 [AYK89109.1]
GH46
  D9C17_03935 [AYK89767.1]
GH51
  D9C17_04970 [AYK89959.1]
  D9C17_04860 [AYK93026.1]
GH53
  D9C17_08270 [AYK90541.1]
GH65
  D9C17_08740 [AYK90627.1]
GH68
  D9C17_08435 [AYK90572.1]
GH73
  D9C17_08535 [AYK90590.1]
  D9C17_09410 [AYK90750.1]
  D9C17_07790 [AYK90453.1]
  D9C17_06240 [AYK90174.1]
GH105
  D9C17_05620 [AYK90080.1]
  D9C17_16320 [AYK91930.1]
GH171
  D9C17_13415 [AYK91439.1]
GHnc
  D9C17_00005 [AYK89086.1]
  D9C17_16885 [AYK92032.1]
GT1
  D9C17_15655 [AYK91818.1]
  D9C17_19270 [AYK92444.1]
  D9C17_01150 [AYK89272.1]
GT2
  D9C17_10605 [AYK90971.1]
  D9C17_16480 [AYK91958.1]
  D9C17_08370 [AYK90560.1]
  D9C17_17080 [AYK92067.1]
  D9C17_08355 [AYK90557.1]
  D9C17_19915 [AYK92563.1]
  D9C17_10565 [AYK90963.1]
  D9C17_01360 [AYK89311.1]
  D9C17_19655 [AYK92516.1]
  D9C17_09270 [AYK90727.1]
  D9C17_08345 [AYK90555.1]
GT4
  D9C17_06015 [AYK90155.1]
  D9C17_08375 [AYK90561.1]
  D9C17_19015 [AYK92401.1]
  D9C17_09265 (fragment) [AYK93060.1]
  D9C17_06000 [AYK90152.1]
  D9C17_09385 [AYK90745.1]
  D9C17_09295 [AYK90731.1]
  D9C17_01805 (BshA) [AYK89394.1]
  D9C17_08365 [AYK90559.1]
  D9C17_03180 [AYK89644.1]
GT5
  D9C17_06035 (GlgA) [AYK90159.1]
GT8
  D9C17_10825 [AYK91009.1]
GT26
  D9C17_09400 [AYK90748.1]
GT28
  D9C17_20870 (MurG) [AYK92741.1]
  D9C17_01505 [AYK89339.1]
  D9C17_19895 [AYK92560.1]
GT35
  D9C17_06030 [AYK90158.1]
GT51
  D9C17_10355 [AYK90922.1]
  D9C17_01735 [AYK89381.1]
  D9C17_18070 [AYK92234.1]
  D9C17_06460 [AYK90213.1]
GT119
  D9C17_10660 [AYK90980.1]
  D9C17_20865 (SpovE) [AYK92740.1]
  D9C17_20680 [AYK92705.1]
GT122
  D9C17_08360 [AYK90558.1]
GTnc
  D9C17_10535 [AYK90957.1]
  D9C17_16475 [AYK91957.1]
  D9C17_16485 [AYK91959.1]
PL1
  D9C17_16565 [AYK91972.1]
PL3
  D9C17_08935 [AYK90663.1]
PL9
  D9C17_09790 [AYK90819.1]
PL11
  D9C17_16345 [AYK91935.1]
  D9C17_16350 [AYK91936.1]
CE4
  D9C17_17825 [AYK92189.1]
  D9C17_21615 [AYK92884.1]
  D9C17_16765 [AYK92009.1]
  D9C17_19210 [AYK92434.1]
  D9C17_13295 [AYK91431.1]
CE7
  D9C17_14210 [AYK91566.1]
CE9
  D9C17_08970 (NagA) [AYK90669.1]
CE12
  D9C17_16355 [AYK91937.1]
  D9C17_11190 [AYK91080.1]
  D9C17_16330 [AYK91932.1]
CE14
  D9C17_01810 (Bshb1) [AYK89395.1]
CBM34+GH13
  D9C17_08765 [AYK90632.1]
CBM48+GH13
  D9C17_06050 (GlgB) [AYK90162.1]
CBM50
  D9C17_02085 [AYK89445.1]
  D9C17_19405 [AYK92467.1]
  D9C17_08500 [AYK90583.1]
  D9C17_07760 [AYK90447.1]
  D9C17_20260 [AYK93133.1]
  D9C17_19545 [AYK92495.1]
  D9C17_04605 [AYK89893.1]
  D9C17_19610 [AYK92508.1]
  D9C17_04460 [AYK89864.1]
CBM50+CBM50
  D9C17_01030 [AYK89250.1]
CBM50+CBM50+CBM50
  D9C17_17710 [AYK92168.1]
CBM50+CBM50+CBM50+CBM50
  D9C17_01145 [AYK89271.1]
CBM50+CBM50+CBM50+CBM50+CBM50
  D9C17_17685 [AYK92163.1]
CBM50+CBM50+CBM50+CBM50+CBM50+CBM50+GH19
  D9C17_13690 [AYK91482.1]
CBM50+CBM50+GH18
  D9C17_15650 [AYK91817.1]
  D9C17_12460 [AYK91291.1]
CBM68+CBM48+GH13
  D9C17_05530 (PulA) [AYK90065.1]